One subsystem of EMBL GEMs Sphingobium herbicidovorans MH, a genome-scale metabolic model of Sphingobium herbicidovorans MH: 17 reactions and 13 genes.
The model file names no subsystems; reactions are grouped by the subsystem or pathway that their identifiers have in BiGG, VMH, KEGG or MetaCyc, so a group may be only a fragment of its pathway.

1. Homoserine O trans acetylase, EC 2.3.1.31
   Acetyl-CoA + L-Homoserine <-> CoA + O Acetyl L homoserine  (cytosol)
   Genes: WP_037462556.1 or WP_037468881.1 or (WP_037468879.1 and WP_037468881.1)

2. O acetylhomoserine  thiol  lyase, EC 2.5.1.49
   Hydrogen sulfide + O Acetyl L homoserine -> Acetate + H+ + L-Homocysteine  (cytosol)
   Genes: WP_037462556.1

3. Adenosylhomocysteinase, EC 3.3.1.1
   S-Adenosyl-L-homocysteine + H2O <-> Adenosine + L-Homocysteine  (cytosol)
   Genes: WP_037468677.1

4. Methionine synthase, EC 2.1.1.13
   5-Methyltetrahydrofolate + L-Homocysteine -> H+ + L-Methionine + 5,6,7,8-Tetrahydrofolate  (cytosol)
   Genes: WP_037464872.1

5. Methionine adenosyltransferase, EC 2.5.1.6
   ATP + H2O + L-Methionine -> S-Adenosyl-L-methionine + Phosphate + Diphosphate  (cytosol)
   Genes: WP_037467251.1

6. Cytosine 5 methyltransferase, EC 2.1.1.37
   S-Adenosyl-L-methionine + Cytosine <-> S-Adenosyl-L-homocysteine + H+ + 5-Methylcytosine  (cytosol)

7. S-adenosylhomocysteine nucleosidase, EC 3.2.2.9
   S-Adenosyl-L-homocysteine + H2O -> Adenine + S-Ribosyl-L-homocysteine  (cytosol)
   Genes: WP_037467803.1

8. Methionine g lyase, EC 4.4.1.11
   H2O + L-Methionine -> 2-Oxobutanoate + Ammonium + Methanethiol  (cytosol)
   Genes: WP_037469091.1

9. Methionine oxidation (spontaneous)
   Hydrogen peroxide + L-Methionine -> H2O + L-Methionine Sulfoxide  (cytosol)
   Genes: none (spontaneous)

10. L-methionine-S-oxide reductase, EC 1.8.4.14
   L-Methionine Sulfoxide + Reduced thioredoxin -> H2O + L-Methionine + Oxidized thioredoxin  (cytosol)
   Genes: WP_037463362.1 or WP_037464621.1 or (WP_037463362.1 and WP_037468686.1)

11. Methionine oxidation 2 (spontaneous)
   Hydrogen peroxide + L-Methionine -> H2O + L-methionine-R-sulfoxide  (cytosol)
   Genes: none (spontaneous)

12. L-methionine-R-sulfoxide reductase, EC 1.8.4.14
   L-methionine-R-sulfoxide + Reduced thioredoxin -> H2O + L-Methionine + Oxidized thioredoxin  (cytosol)
   Genes: WP_037464621.1 or WP_037469189.1 or (WP_037468686.1 and WP_037469189.1)

13. METS, EC 2.1.1.13
   5-Methyltetrahydrofolate + L-Homocysteine -> L-Methionine + 5,6,7,8-Tetrahydrofolate  (cytosol)
   Genes: WP_037464872.1

14. Homoserine O-succinyltransferase, EC 2.3.1.46
   L-Homoserine + Succinyl-CoA -> CoA + O-Succinyl-L-homoserine  (cytosol)

15. O-succinylhomoserine lyase (L-cysteine), EC 2.5.1.48
   L-Cysteine + O-Succinyl-L-homoserine -> L-Cystathionine + H+ + Succinate  (cytosol)
   Genes: WP_037462556.1

16. Cystathionine b-lyase, EC 4.4.1.8
   L-Cystathionine + H2O -> L-Homocysteine + Ammonium + Pyruvate  (cytosol)
   Genes: WP_037462556.1 or WP_094182612.1

17. O-succinylhomoserine lyase (H2S), EC 2.5.1.48
   Hydrogen sulfide + O-Succinyl-L-homoserine -> H+ + L-Homocysteine + Succinate  (cytosol)
   Genes: WP_037462556.1

Subsystem: Methionine Metabolism